Non-phosphorylated Entner-Doudoroff pathway in Synechocystis PCC 6803

Genome GCF_000009725.1 (Cyanobacteriota); 3 of 11 orthologous groups present.

- GntF, Gluconate kinase (COG1070; EC 2.7.1.12): SGL_RS17015 (WP_010874111.1, 425 aa)
- Gad, Gluconate dehydratase (COG4948; EC 4.2.1.39): SGL_RS13720 (WP_010873475.1, 320 aa)
- GarK, Glycerate 2-kinase (COG1929; EC 2.7.1.165): SGL_RS06360 (WP_010872078.1, 371 aa)
Not found in this genome: Gdh (COG1063), Gld (COG2303), Gnl (COG3386), GntK (COG3265), CutA (COG1529), CutB (COG1319), CutC (COG2080), GckA (COG2379)
